# Cell cycle organisation > germline development > male germ cell division > E3 ubiquitin protein ligase (APD)

Organism: Calamus simplicifolius
Source: MapMan bin assignment (PLAZA 5.0)

Genes assigned to this bin (3):
- CALSI_Maker00012359
- CALSI_Maker00041001
- CALSI_Maker00044623

Identifier: 13.7.1.4
Parent bin: Cell cycle organisation > germline development > male germ cell division
